One subsystem of EMBL GEMs Streptomyces himastatinicus ATCC 53653, a genome-scale metabolic model of Streptomyces himastatinicus ATCC 53653: 5 reactions and 5 genes.
The model file names no subsystems; reactions are grouped by the subsystem or pathway that their identifiers have in BiGG, VMH, KEGG or MetaCyc, so a group may be only a fragment of its pathway.

1. Acetyl CoA C acyltransferase  decanoyl CoA, EC 2.3.1.16
   Acetyl-CoA + Decanoyl CoA <=> 3-Oxododecanoyl-CoA + CoA  (cytosol)
   Genes: WP_009717333.1

2. Acetyl CoA C acyltransferase  dodecanoyl CoA
   Acetyl-CoA + Dodecanoyl CoA n C120CoA <=> 3-Oxotetradecanoyl-CoA + CoA  (cytosol)
   Genes: WP_009717333.1

3. Acyl CoA dehydrogenase  2 methylbutnoyl CoA, EC 1.3.99.2
   O2 + 2 2-Methylbutanoyl-CoA => 2 H2O + 2 Trans-2-Methylbut-2-enoyl-CoA  (cytosol)
   Genes: WP_039941863.1 or WP_050800279.1

4. Acyl CoA dehydrogenase  decanoyl CoA, EC 1.1.1, 1.3.99.3
   NAD+ + Decanoyl CoA <=> Trans-Dec-2-enoyl-CoA + H+ + NADH  (cytosol)
   Genes: WP_009713559.1 or WP_050800351.1

5. Acyl CoA dehydrogenase  dodecanoyl CoA
   NAD+ + Dodecanoyl CoA n C120CoA <=> H+ + NADH + Trans Dodec 2 enoyl CoA  (cytosol)
   Genes: WP_009713559.1 or WP_050800351.1

Genes: WP_009717333.1, WP_039941863.1, WP_050800279.1, WP_009713559.1, WP_050800351.1

Subsystem: Lipids